Chorismate biosynthesis

Organism: Gossypium raimondii
Source: Plant Reactome R-GRA-1119430; GO: chorismate biosynthetic process (GO:0009423)

Inferred computationally, by protein orthology, from the curated rice pathway; names of forms and residue numbers follow that pathway's proteins.

Parent pathway: Amino acid biosynthesis

Steps in order:

Step 1. 2-dehydro-3-deoxyphosphoheptonate aldolase
D-erythrose-4-phosphate + H2O + PEP -> 3-deoxy-D-arabino-heptulosonate-7-phosphate + Pi
Compartment: plastid stroma
Catalysed by: 3-deoxy-7-phosphoheptulonate synthase, 3-deoxy-7-phosphoheptulonate synthase activity (EC 2.5.1.54)
Where:
  PEP = phosphonatoenolpyruvate
  3-deoxy-D-arabino-heptulosonate-7-phosphate = 7-phospho-2-dehydro-3-deoxy-D-arabino-heptonic acid
  3-deoxy-7-phosphoheptulonate synthase = any of LOC105769516, LOC105800289, LOC105783209
Followed by: step 2

Step 2. 3-dehydroquinate synthase
3-deoxy-D-arabino-heptulosonate-7-phosphate -> 3DHQ + Pi
Compartment: plastid stroma
Catalysed by: Homologues of 3-dehydroquinate synthase (LOC_OS09G36800.1), 3-dehydroquinate synthase activity (EC 4.2.3.4)
Where:
  3DHQ = 3-dehydroquinate
  Homologues of 3-dehydroquinate synthase (LOC_OS09G36800.1) = any of LOC105803683, LOC105763214
Followed by: step 3

Step 3. 3-dehydroquinate dehydratase
3DHQ -> 3-dehydro-shikimate + H2O
Compartment: plastid stroma
Catalysed by: Homologues of bifunctional 3-dehydroquinate dehydratase/shikimate dehydrogenase,chloroplast precursor (LOC_OS01G27750.1), 3-dehydroquinate dehydratase activity (EC 4.2.1.10)
Where:
  3-dehydro-shikimate = 3-dehydroshikimic acid
  Homologues of bifunctional 3-dehydroquinate dehydratase/shikimate dehydrogenase,chloroplast precursor (LOC_OS01G27750.1) = any of LOC105792621, LOC105798841
Followed by: step 4

Step 4. Shikimate 5-dehydrogenase
3-dehydro-shikimate + NADPH -> SKM + NADP+
Compartment: plastid stroma
Catalysed by: Homologues of bifunctional 3-dehydroquinate dehydratase/shikimate dehydrogenase,chloroplast precursor (LOC_OS01G27750.1), shikimate 3-dehydrogenase (NADP+) activity (EC 1.1.1.25)
Where:
  SKM = shikimic acid
Followed by: step 5

Step 5. shikimate-kinase
SKM + ATP -> SKMP + ADP
Compartment: plastid stroma
Catalysed by: Shikimate kinase, shikimate kinase activity (EC 2.7.1.71)
Where:
  SKMP = 3-phosphoshikimic acid
  Shikimate kinase = any of Homologues of shikimate kinase (LOC_OS04G54800.1), Homologues of expressed protein//shikimate kinase (LOC_OS02G46220.1), Homologues of shikimate kinase (LOC_OS01G01302.1), LOC105764981
  Homologues of shikimate kinase (LOC_OS04G54800.1) = any of LOC105804281, LOC105765516
  Homologues of expressed protein//shikimate kinase (LOC_OS02G46220.1) = any of LOC105789324, LOC105765047, LOC105801984, LOC105791981
  Homologues of shikimate kinase (LOC_OS01G01302.1) = any of LOC105781306, LOC105780723
Followed by: step 6

Step 6. 3-phosphoshikimate 1-carboxyvinyltransferase
SKMP + PEP -> 5-enolpyruvyl-shikimate-3-phosphate + Pi
Compartment: plastid stroma
Catalysed by: Homologues of 3-phosphoshikimate 1-carboxyvinyltransferase (LOC_OS06G04280.1), 3-phosphoshikimate 1-carboxyvinyltransferase activity (EC 2.5.1.19)
Where:
  5-enolpyruvyl-shikimate-3-phosphate = 5-O-(1-carboxyvinyl)-3-phosphoshikimic acid
  Homologues of 3-phosphoshikimate 1-carboxyvinyltransferase (LOC_OS06G04280.1) = any of LOC105797605, B456_008G113800
Followed by: step 7

Step 7. Chorismate synthase
5-enolpyruvyl-shikimate-3-phosphate + Pi -> CRSM
Compartment: plastid stroma
Catalysed by: Homologues of chorismate synthase 2 (LOC_OS03G14990.1), chorismate synthase activity (EC 4.2.3.5)
Where:
  CRSM = chorismic acid
  Homologues of chorismate synthase 2 (LOC_OS03G14990.1) = any of LOC105776723, LOC105770963, LOC105776724

Genes (21): B456_008G113800, LOC105763214, LOC105764981, LOC105765047, LOC105765516, LOC105769516, LOC105770963, LOC105776723, LOC105776724, LOC105780723, LOC105781306, LOC105783209, LOC105789324, LOC105791981, LOC105792621, LOC105797605, LOC105798841, LOC105800289, LOC105801984, LOC105803683, LOC105804281